A KEGG organism pathway
Organism: Bradyrhizobium sp. BTAi1 (Prokaryotes > Bacteria > Alphaproteobacteria > Bradyrhizobium)
Genes are placed on KEGG's reference pathway by orthology. The organism may not use every step.

Reactions:
* Naringenin <=> 5,7,8-Trihydroxy-2-(4-hydroxyphenyl)-2,3-dihydro-4H-chromen-4-one (R13074). Catalysed by naringenin degradation protein FdeD: BBta_1935; naringenin degradation protein FdeE: BBta_1936.
* 5,7,8-Trihydroxy-2-(4-hydroxyphenyl)-2,3-dihydro-4H-chromen-4-one <=> (2E,4E)-2,4-Dihydroxy-4-[6-(4-hydroxyphenyl)-2,4-dioxodihydro-2H-pyran-3(4H)-ylidene]but-2-enoate (R13075). Catalysed by naringenin degradation protein FdeC: BBta_1934; naringenin degradation protein FdeH: BBta_1938.
* (2E,4E)-2,4-Dihydroxy-4-[6-(4-hydroxyphenyl)-2,4-dioxodihydro-2H-pyran-3(4H)-ylidene]but-2-enoate => Oxaloacetate + 5-(4-Hydroxyphenyl)-3-oxovalero-delta-lactone. (2E,4E)-2,4-Dihydroxy-4-[6-(4-hydroxyphenyl)-2,4-dioxodihydro-2H-pyran-3(4H)-ylidene]but-2-enoate + H2O <=> 5-(4-Hydroxyphenyl)-3-oxovalero-delta-lactone + Oxaloacetate (R13076). Catalysed by naringenin degradation protein FdeJ: BBta_1940.
* 5-(4-Hydroxyphenyl)-3-oxovalero-delta-lactone => 5-Hydroxy-5-(4-hydroxyphenyl)-3-oxopentanoate. 5-(4-Hydroxyphenyl)-3-oxovalero-delta-lactone + H2O <=> 5-Hydroxy-5-(4-hydroxyphenyl)-3-oxopentanoate (R13077). Catalysed by naringenin degradation protein FdeB: BBta_1933.
* 5-Hydroxy-5-(4-hydroxyphenyl)-3-oxopentanoate => 4-Hydroxy-4-(4-hydroxyphenyl)-butan-2-one. 5-Hydroxy-5-(4-hydroxyphenyl)-3-oxopentanoate <=> 4-Hydroxy-4-(4-hydroxyphenyl)-butan-2-one + CO2 (R13078). Catalysed by naringenin degradation protein FdeI: BBta_1939.
* 4-Hydroxy-4-(4-hydroxyphenyl)-butan-2-one => 4-Hydroxycinnamoylmethane. 4-Hydroxy-4-(4-hydroxyphenyl)-butan-2-one <=> 4-Hydroxycinnamoylmethane + H2O (R13079). Catalysed by naringenin degradation protein FdeI: BBta_1939.
* Daidzin => Daidzein. Daidzin + H2O <=> Daidzein + beta-D-Glucose (R13051, EC 3.2.1.21). Catalysed by beta-glucosidase: BBta_6477, BBta_4086.
* Genistin => Genistein. Genistin + H2O <=> Genistein + beta-D-Glucose (R13052, EC 3.2.1.21). Catalysed by beta-glucosidase: BBta_6477, BBta_4086.
* Isoquercitrin => Quercetin. Isoquercitrin + H2O <=> Quercetin + beta-D-Glucose (R13065, EC 3.2.1.21). Catalysed by beta-glucosidase: BBta_6477, BBta_4086.
* Naringenin 7-O-beta-D-glucoside => Naringenin. Naringenin 7-O-beta-D-glucoside + H2O <=> Naringenin + beta-D-Glucose (R13081, EC 3.2.1.21). Catalysed by beta-glucosidase: BBta_6477, BBta_4086.

This pathway is Degradation of flavonoids - Bradyrhizobium sp. BTAi1.
KEGG pathway bbt00946
Class: Metabolism > Biosynthesis of other secondary metabolites

Flavonoids are polyphenolic compounds with the C6-C3-C6 skeleton structure. Natural flavonoids, including their O-glycoside and C-glycoside forms, are synthesized as plant secondary metabolites and thus ubiquitously found in foods of plant origin. Because of the potential health benefits of dietary flavonoids, there has been much interest in characterizing the involvement of gut microbiome and identifying key metabolites and their interactions. For example, equol metabolized from soy products is known to have estrogenic activity.
